L-rhamnose metabolism in Chimaeribacter coloradensis

Class: Carbohydrate metabolism. Proteins placed by automatic annotation (unreviewed entries).

Member: L-rhamnose mutarotase (EC 5.1.3.32). Genes: rhaM (CYR32_09655, A0A2N5E4U8)
  alpha-L-rhamnose = beta-L-rhamnose [RHEA:25584]
